GMP biosynthesis in Ligilactobacillus pobuzihii

Class: Purine metabolism. Proteins placed by automatic annotation (unreviewed entries).

Sub-pathway: GMP from XMP (L-Gln route)
Step 1 of 1: GMP synthase (glutamine-hydrolyzing) (EC 6.3.5.2). Genes: guaA (IV66_GL000637, A0A0R2LDX4)
  XMP + L-glutamine + ATP + H2O = GMP + L-glutamate + AMP + diphosphate + 2 H(+) [RHEA:11680]
